Organism: Cyclobacterium xiamenense. Proteins placed by automatic annotation (unreviewed entries).

Sub-pathway: pyridoxal 5'-phosphate from pyridoxine 5'-phosphate
Step 1 of 1: pyridoxal 5'-phosphate synthase (EC 1.4.3.5). Genes: pdxH (SAMN05192553_104157, A0A1H6ZD18)
  pyridoxine 5'-phosphate + O2 = pyridoxal 5'-phosphate + H2O2 [RHEA:15149]
  pyridoxamine 5'-phosphate + O2 + H2O = pyridoxal 5'-phosphate + H2O2 + NH4(+) [RHEA:15817]

Pathway: pyridoxal 5'-phosphate salvage (cofactor metabolism) in Cyclobacterium xiamenense.
